Protein modification > phosphorylation > TKL protein kinase superfamily > RLCK-VII receptor-like protein kinase families > receptor-like protein kinase (RLCK-VIIa)
Sorghum bicolor, MapMan bin assignment (PLAZA 5.0)

Identifier: 18.4.1.37.1
Parent bin: Protein modification > phosphorylation > TKL protein kinase superfamily > RLCK-VII receptor-like protein kinase families

Genes assigned to this bin (49):
- LOC8055570 (receptor-like serine/threonine-protein kinase At3g01300)
- LOC8059814 (probable serine/threonine-protein kinase PBL3)
- LOC8063308 (probable serine/threonine-protein kinase PBL19)
- LOC8082381 (probable serine/threonine-protein kinase PBL23)
- LOC8085682 (probable serine/threonine-protein kinase PIX13)
- LOC8077533 (probable serine/threonine-protein kinase PBL7)
- LOC8071855 (serine/threonine-protein kinase PBS1)
- LOC8080642 (serine/threonine-protein kinase RIPK)
- LOC8080786 (probable serine/threonine-protein kinase PBL15)
- LOC8066559 (probable serine/threonine-protein kinase PIX7)
- LOC8064879 (probable serine/threonine-protein kinase PBL16)
- LOC8077318 (serine/threonine-protein kinase RIPK)
- LOC8068233 (probable serine/threonine-protein kinase PIX13)
- LOC8073070 (probable serine/threonine-protein kinase PBL8)
- LOC8071257 (probable serine/threonine-protein kinase PBL25)
- LOC8078517 (probable serine/threonine-protein kinase PBL7)
- LOC8069232 (probable serine/threonine-protein kinase PIX13)
- LOC8077667 (serine/threonine-protein kinase PBL27)
- LOC8067569 (probable serine/threonine-protein kinase PBL7)
- LOC8062778 (serine/threonine-protein kinase RIPK)
- LOC8082671 (serine/threonine-protein kinase RIPK)
- LOC8059859 (probable serine/threonine-protein kinase PBL16)
- LOC8065581 (probable serine/threonine-protein kinase PBL17)
- LOC8077059 (serine/threonine-protein kinase RIPK)
- LOC110437091 (serine/threonine-protein kinase RIPK-like)
- LOC8074484 (probable serine/threonine-protein kinase PBL7)
- LOC8082457 (probable serine/threonine-protein kinase PIX7)
- LOC8062581 (probable serine/threonine-protein kinase PBL23)
- LOC8083028 (probable serine/threonine-protein kinase PBL8)
- LOC8069385 (probable serine/threonine-protein kinase PBL17)
- LOC8071395 (probable serine/threonine-protein kinase PBL1)
- LOC8073917 (probable serine/threonine-protein kinase PIX13)
- LOC8064935 (probable serine/threonine-protein kinase PBL3)
- LOC8081506 (probable serine/threonine-protein kinase PBL10)
- LOC8081452 (probable serine/threonine-protein kinase PBL7)
- LOC8068666 (probable serine/threonine-protein kinase PBL11)
- LOC8056791 (serine/threonine-protein kinase PBS1)
- LOC8080064 (probable serine/threonine-protein kinase PBL7)
- LOC8069191 (probable serine/threonine-protein kinase PBL19)
- LOC8074478 (probable serine/threonine-protein kinase PBL18)
- LOC8055319 (probable serine/threonine-protein kinase PBL19)
- LOC8083339 (probable serine/threonine-protein kinase PBL19)
- LOC8057041 (probable serine/threonine-protein kinase PBL10)
- LOC8061432 (probable serine/threonine-protein kinase PBL21)
- LOC8080641 (probable serine/threonine-protein kinase PBL12)
- LOC8081002 (serine/threonine-protein kinase RIPK)
- LOC8060676 (serine/threonine-protein kinase RIPK)
- LOC8061781 (probable serine/threonine-protein kinase PBL25)
- LOC8077919 (serine/threonine-protein kinase PBL27)
